Gluconeogenesis in Brachionus plicatilis

Class: Carbohydrate biosynthesis. Proteins placed by automatic annotation (unreviewed entries).

Member: triose-phosphate isomerase (EC 5.3.1.1). Genes: BpHYR1_028753 (A0A3M7RSV8)
  D-glyceraldehyde 3-phosphate = dihydroxyacetone phosphate [RHEA:18585]
Member: pyruvate carboxylase (EC 6.4.1.1). Genes: BpHYR1_009057 (A0A3M7QMR4)
  hydrogencarbonate + pyruvate + ATP = oxaloacetate + ADP + phosphate + H(+) [RHEA:20844]
